Transport, Outer Membrane Porin in Porphyrobacter cryptus DSM 12079
Subsystem of EMBL GEMs Porphyrobacter cryptus DSM 12079, a genome-scale metabolic model of Porphyrobacter cryptus DSM 12079. It holds 58 reactions and 3 genes.
The model file names no subsystems; reactions are grouped by the subsystem or pathway that their identifiers have in BiGG, VMH, KEGG or MetaCyc, so a group may be only a fragment of its pathway.

- L-alanine-D-glutamate-meso-2,6-diaminoheptanedioate [extracellular space] ⇌ L-alanine-D-glutamate-meso-2,6-diaminoheptanedioate [periplasm]. LalaDgluMdap (tripeptide) transport via diffusion (extracellular to periplasm), no gene assigned.
- Acetate [extracellular space] ⇌ Acetate [periplasm]. Acetate transport via diffusion (extracellular to periplasm), encoded by WP_027442764.1.
- D-Alanyl-D-alanine [extracellular space] ⇌ D-Alanyl-D-alanine [periplasm]. D-alanyl-D-alanine (DalaDala) transport via diffusion (extracellular to periplasm), no gene assigned.
- N-Acetyl-D-glucosamine(anhydrous)N-Acetylmuramic acid [extracellular space] ⇌ N-Acetyl-D-glucosamine(anhydrous)N-Acetylmuramic acid [periplasm]. GlcNAc-anhMurNAc transport via diffusion (extracellular to periplasm), no gene assigned.
- L-Asparagine [extracellular space] ⇌ L-Asparagine [periplasm]. L-asparagine transport via diffusion (extracellular to periplasm), no gene assigned.
- Arsenite [extracellular space] ⇌ Arsenite [periplasm]. Arsenite transport via diffusion (extracellular to periplasm), no gene assigned.
- Butyrate (n-C4:0) [extracellular space] ⇌ Butyrate (n-C4:0) [periplasm]. Butyrate transport via diffusion (extracellular to periplasm), encoded by WP_027442764.1.
- Calcium [extracellular space] ⇌ Calcium [periplasm]. Calcium (Ca+2) transport via diffusion (extracellular to periplasm) (EC 3.6.3.8), encoded by WP_027442764.1.
- Cadmium [extracellular space] ⇌ Cadmium [periplasm]. Cadmium (Cd+2) transport via diffusion (extracellular to periplasm), encoded by WP_027442764.1.
- Chloride [extracellular space] ⇌ Chloride [periplasm]. Chloride (Cl-1) transport via diffusion (extracellular to periplasm), encoded by WP_027442764.1.
- CO2 [extracellular space] ⇌ CO2 [periplasm]. CO2 transport via diffusion (extracellular to periplasm), encoded by WP_027442764.1.
- Co2+ [extracellular space] ⇌ Co2+ [periplasm]. Cobalt (Co+2) transport via diffusion (extracellular to periplasm), encoded by WP_027442764.1.
- Cu2+ [extracellular space] ⇌ Cu2+ [periplasm]. Copper (Cu+2) transport via diffusion (extracellular to periplasm), encoded by WP_027442764.1.
- Cu+ [extracellular space] ⇌ Cu+ [periplasm]. Copper (Cu+1) transport via diffusion (extracellular to periplasm), encoded by WP_027442764.1.
- D-Alanine [extracellular space] ⇌ D-Alanine [periplasm]. D-Alanine transport via diffusion (extracellular to periplasm), no gene assigned.
- Decanoate (n-C10:0) [extracellular space] ⇌ Decanoate (n-C10:0) [periplasm]. Decanoate transport via diffusion (extracellular to periplasm), no gene assigned.
- Ethanolamine [extracellular space] ⇌ Ethanolamine [periplasm]. Ethanolamine transport via diffusion (extracellular), no gene assigned.
- Ethanol [extracellular space] ⇌ Ethanol [periplasm]. Ethanol transport via diffusion (extracellular to periplasm), encoded by WP_027442764.1.
- Fe2+ [extracellular space] ⇌ Fe2+ [periplasm]. Iron (II) transport via diffusion (extracellular to periplasm), encoded by WP_027442764.1.
- Fe3+ [extracellular space] ⇌ Fe3+ [periplasm]. Iron (III) transport via diffusion (extracellular to periplasm), encoded by WP_027442764.1.
- Formamide [extracellular space] ⇌ Formamide [periplasm]. Formamide transport via diffusion extracellular to periplasm, no gene assigned.
- Formate [extracellular space] ⇌ Formate [periplasm]. Formate transport via diffusion (extracellular to periplasm), encoded by WP_027442764.1.
- D-Fructose [extracellular space] ⇌ D-Fructose [periplasm]. D-fructose transport via diffusion (extracellular to periplasm), no gene assigned.
- Sn-Glycero-3-phosphocholine [extracellular space] ⇌ Sn-Glycero-3-phosphocholine [periplasm]. Glycero-3-phosphocholine transport via diffusion (extracellular to periplasm), no gene assigned.
- D-Galactose [extracellular space] ⇌ D-Galactose [periplasm]. D-galactose transport via diffusion (extracellular to periplasm), no gene assigned.
- D-Galacturonate [extracellular space] ⇌ D-Galacturonate [periplasm]. D-galacturonate transport via diffusion (extracellular to periplasm), encoded by WP_027442764.1.
- D-Glucose [extracellular space] ⇌ D-Glucose [periplasm]. Glucose transport via diffusion (extracellular to periplasm), no gene assigned.
- D-Glucuronate [extracellular space] ⇌ D-Glucuronate [periplasm]. D-glucuronat transport via diffusion (extracellular to periplasm), encoded by WP_027442764.1.
- Glycerol [extracellular space] ⇌ Glycerol [periplasm]. Glycerol transport via diffusion (extracellular to periplasm), encoded by WP_027442764.1.
- H2O [extracellular space] ⇌ H2O [periplasm]. H2O transport via diffusion (extracellular to periplasm), encoded by WP_027442392.1 or WP_027442764.1 or WP_084625087.1 (can also be spontaneous).
- Hydrogen sulfide [extracellular space] ⇌ Hydrogen sulfide [periplasm]. H2s transport via diffusion (extracellular to periplasm), no gene assigned.
- H2 [extracellular space] ⇌ H2 [periplasm]. Hydrogen transport via diffusion (extracellular to periplasm), encoded by WP_027442764.1.
- H+ [extracellular space] ⇌ H+ [periplasm]. Proton transport via diffusion (extracellular to periplasm), encoded by WP_027442764.1.
- Hypoxanthine [extracellular space] ⇌ Hypoxanthine [periplasm]. Hypoxanthine transport via diffusion (extracellular to periplasm), encoded by WP_027442764.1.
- L-Isoleucine [extracellular space] ⇌ L-Isoleucine [periplasm]. L-isoleucine transport via diffusion (extracellular to periplasm), encoded by WP_027442764.1.
- Potassium [extracellular space] ⇌ Potassium [periplasm]. Potassium transport via diffusion (extracellular to periplasm), encoded by WP_027442764.1.
- Lactose [extracellular space] ⇌ Lactose [periplasm]. Lactose transport via diffusion (extracellular to periplasm), no gene assigned.
- L-Leucine [extracellular space] ⇌ L-Leucine [periplasm]. L-leucine transport via diffusion (extracellular to periplasm), encoded by WP_027442764.1.
- Methanol [extracellular space] ⇌ Methanol [periplasm]. Methanol transport via diffusion (extracellular to periplasm), encoded by WP_027442764.1.
- Magnesium [extracellular space] ⇌ Magnesium [periplasm]. Magnesium (Mg+2) transport via diffusion (extracellular to periplasm), encoded by WP_027442764.1.
- Mn2+ [extracellular space] ⇌ Mn2+ [periplasm]. Manganese (Mn+2) transport via diffusion (extracellular to periplasm), encoded by WP_027442764.1.
- Sodium [extracellular space] ⇌ Sodium [periplasm]. Sodium transport via diffusion (extracellular to periplasm), encoded by WP_027442764.1.
- Ammonium [extracellular space] ⇌ Ammonium [periplasm]. Ammonia transport via diffusion (extracellular to periplasm), encoded by WP_027442764.1 (can also be spontaneous).
- Nickel [extracellular space] ⇌ Nickel [periplasm]. Nickel transport via diffusion (extracellular to periplasm), encoded by WP_027442764.1.
- Nitrite [extracellular space] ⇌ Nitrite [periplasm]. Nitrite transport via diffusion (extracellular to periplasm), encoded by WP_027442764.1.
- Nitrate [extracellular space] ⇌ Nitrate [periplasm]. Nitrate transport via diffusion (extracellular to periplasm), encoded by WP_027442764.1.
- Octanoate (n-C8:0) [extracellular space] ⇌ Octanoate (n-C8:0) [periplasm]. Octanoate transport via diffusion (extracellular to periplasm), no gene assigned.
- Phosphate [extracellular space] ⇌ Phosphate [periplasm]. Phosphate transport via diffusion (extracellular to periplasm), encoded by WP_027442764.1.
- Propionate (n-C3:0) [extracellular space] ⇌ Propionate (n-C3:0) [periplasm]. Propionate transport via diffusion, encoded by WP_027442764.1.
- L-Prolinylglycine [extracellular space] ⇌ L-Prolinylglycine [periplasm]. L-Prolinylglycine transport via diffusion (extracellular to periplasm), no gene assigned.
- Pyruvate [extracellular space] ⇌ Pyruvate [periplasm]. Pyruvate transport via diffusion (extracellular to periplasm), encoded by WP_027442764.1.
- Shikimate [extracellular space] ⇌ Shikimate [periplasm]. Shikimate transport via diffusion (extracellular to periplasm), no gene assigned.
- Sulfite [extracellular space] ⇌ Sulfite [periplasm]. Sulfite transport via diffusion (extracellular to periplasm), encoded by WP_027442764.1.
- Sulfate [extracellular space] ⇌ Sulfate [periplasm]. Sulfate transport via diffusion (extracellular to periplasm), encoded by WP_027442764.1.
- L-Threonine [extracellular space] ⇌ L-Threonine [periplasm]. L-threonine transport via diffusion (extracellular to periplasm), no gene assigned.
- Thiosulfate [extracellular space] ⇌ Thiosulfate [periplasm]. Thiosulfate transport via diffusion (extracellular to periplasm), encoded by WP_027442764.1.
- L-Valine [extracellular space] ⇌ L-Valine [periplasm]. L-valine transport via diffusion (extracellular to periplasm), encoded by WP_027442764.1.
- Zinc [extracellular space] ⇌ Zinc [periplasm]. Zinc (Zn+2) transport via diffusion (extracellular to periplasm), encoded by WP_027442764.1.

Genes: WP_027442764.1, WP_027442392.1, WP_084625087.1